Pathway: Valine, leucine and isoleucine biosynthesis - Fibrobacter succinogenes
KEGG pathway fsu00290
Organism: Fibrobacter succinogenes (Prokaryotes > Bacteria > Fibrobacterota > Fibrobacter)
Genes are placed on KEGG's reference pathway by orthology. The organism may not use every step.
Class: Metabolism > Amino acid metabolism

[Valine/isoleucine biosynthesis, pyruvate => valine / 2-oxobutanoate => isoleucine (module M00019, complete in this genome)]
(1) Pyruvate => (S)-2-Acetolactate. (S)-2-Acetolactate + CO2 <=> 2 Pyruvate (R00226, EC 2.2.1.6). Catalysed by acetolactate synthase I/II/III large subunit: Fisuc_2831, Fisuc_2715; acetolactate synthase I/III small subunit: Fisuc_2714.
(2) (S)-2-Acetolactate <=> 3-Hydroxy-3-methyl-2-oxobutanoic acid (R05071, EC 1.1.1.86). Catalysed by ketol-acid reductoisomerase: Fisuc_0313.
(3) 3-Hydroxy-3-methyl-2-oxobutanoic acid <=> (R)-2,3-Dihydroxy-3-methylbutanoate. (R)-2,3-Dihydroxy-3-methylbutanoate + NADP+ <=> 3-Hydroxy-3-methyl-2-oxobutanoic acid + NADPH + H+ (R04440, EC 1.1.1.86). Catalysed by ketol-acid reductoisomerase: Fisuc_0313.
Alternative to steps 2-3: (S)-2-Acetolactate => (R)-2,3-Dihydroxy-3-methylbutanoate. (R)-2,3-Dihydroxy-3-methylbutanoate + NADP+ <=> (S)-2-Acetolactate + NADPH + H+ (R04439, EC 1.1.1.86). Catalysed by ketol-acid reductoisomerase: Fisuc_0313.
(4) (R)-2,3-Dihydroxy-3-methylbutanoate => 3-Methyl-2-oxobutanoic acid. (R)-2,3-Dihydroxy-3-methylbutanoate <=> 3-Methyl-2-oxobutanoic acid + H2O (R04441, EC 4.2.1.9). Catalysed by dihydroxy-acid dehydratase: Fisuc_0372.
(5) 3-Methyl-2-oxobutanoic acid => L-Valine. L-Valine + 2-Oxoglutarate <=> 3-Methyl-2-oxobutanoic acid + L-Glutamate (R01214, EC 2.6.1.42). Catalysed by branched-chain amino acid aminotransferase: Fisuc_0649.
(6) New starting compound: 2-Oxobutanoate => (S)-2-Aceto-2-hydroxybutanoate. Pyruvate + 2-Oxobutanoate <=> (S)-2-Aceto-2-hydroxybutanoate + CO2 (R08648, EC 2.2.1.6). Catalysed by acetolactate synthase I/II/III large subunit: Fisuc_2831, Fisuc_2715; acetolactate synthase I/III small subunit: Fisuc_2714.
(7) (S)-2-Aceto-2-hydroxybutanoate <=> (R)-3-Hydroxy-3-methyl-2-oxopentanoate (R05069, EC 1.1.1.86). Catalysed by ketol-acid reductoisomerase: Fisuc_0313.
(8) (R)-3-Hydroxy-3-methyl-2-oxopentanoate <=> (R)-2,3-Dihydroxy-3-methylpentanoate. (R)-2,3-Dihydroxy-3-methylpentanoate + NADP+ <=> (R)-3-Hydroxy-3-methyl-2-oxopentanoate + NADPH + H+ (R05068, EC 1.1.1.86). Catalysed by ketol-acid reductoisomerase: Fisuc_0313.
(9) (R)-2,3-Dihydroxy-3-methylpentanoate => (S)-3-Methyl-2-oxopentanoic acid. (R)-2,3-Dihydroxy-3-methylpentanoate <=> (S)-3-Methyl-2-oxopentanoic acid + H2O (R05070, EC 4.2.1.9). Catalysed by dihydroxy-acid dehydratase: Fisuc_0372.
(10) (S)-3-Methyl-2-oxopentanoic acid => L-Isoleucine. L-Isoleucine + 2-Oxoglutarate <=> (S)-3-Methyl-2-oxopentanoic acid + L-Glutamate (R02199, EC 2.6.1.42). Catalysed by branched-chain amino acid aminotransferase: Fisuc_0649.

[Leucine biosynthesis, 2-oxoisovalerate => 2-oxoisocaproate (module M00432, complete in this genome)]
(1) 3-Methyl-2-oxobutanoic acid + Acetyl-CoA => alpha-Isopropylmalate. alpha-Isopropylmalate + CoA <=> Acetyl-CoA + 3-Methyl-2-oxobutanoic acid + H2O (R01213, EC 2.3.3.13). Catalysed by 2-isopropylmalate synthase: Fisuc_2358, Fisuc_2757.
(2) alpha-Isopropylmalate <=> (2R,3S)-3-Isopropylmalate. alpha-Isopropylmalate <=> 2-Isopropylmaleate + H2O (R03968, EC 4.2.1.33). Catalysed by 3-isopropylmalate/(R)-2-methylmalate dehydratase large subunit: Fisuc_0067; 3-isopropylmalate/(R)-2-methylmalate dehydratase small subunit: Fisuc_0068. Then: (2R,3S)-3-Isopropylmalate <=> 2-Isopropylmaleate + H2O (R04001, EC 4.2.1.33). Catalysed by 3-isopropylmalate/(R)-2-methylmalate dehydratase large subunit: Fisuc_0067; 3-isopropylmalate/(R)-2-methylmalate dehydratase small subunit: Fisuc_0068.
(3) (2R,3S)-3-Isopropylmalate => 4-Methyl-2-oxopentanoate. (2R,3S)-3-Isopropylmalate + NAD+ <=> (2S)-2-Isopropyl-3-oxosuccinate + NADH + H+ (R04426, EC 1.1.1.85). Catalysed by 3-isopropylmalate dehydrogenase: Fisuc_2644. Then: 4-Methyl-2-oxopentanoate + CO2 <=> (2S)-2-Isopropyl-3-oxosuccinate (R01652). Non-enzymatic.

[Isoleucine biosynthesis, pyruvate => 2-oxobutanoate (module M00535, partly present)]
(1) Pyruvate => (R)-2-Methylmalate. Reaction R07399. No gene is listed for this step.
(2) (R)-2-Methylmalate => 2-Methylmaleate. (R)-2-Methylmalate <=> 2-Methylmaleate + H2O (R03896, EC 4.2.1.35). Catalysed by 3-isopropylmalate/(R)-2-methylmalate dehydratase large subunit: Fisuc_0067; 3-isopropylmalate/(R)-2-methylmalate dehydratase small subunit: Fisuc_0068.
(3) 2-Methylmaleate => D-erythro-3-Methylmalate. 2-Methylmaleate + H2O <=> D-erythro-3-Methylmalate (R03898, EC 4.2.1.35). Catalysed by 3-isopropylmalate/(R)-2-methylmalate dehydratase large subunit: Fisuc_0067; 3-isopropylmalate/(R)-2-methylmalate dehydratase small subunit: Fisuc_0068.
(4) D-erythro-3-Methylmalate => 2-Oxobutanoate. 2-Oxobutanoate + CO2 + NADH + H+ <=> D-erythro-3-Methylmalate + NAD+ (R00994, EC 1.1.1.85). Catalysed by 3-isopropylmalate dehydrogenase: Fisuc_2644.

[Further reactions]
3-Methyl-2-oxobutanoic acid <=> L-Valine. L-Valine + Pyruvate <=> 3-Methyl-2-oxobutanoic acid + L-Alanine (R01215, EC 2.6.1.66). Catalysed by alanine-synthesizing transaminase: Fisuc_2361.
L-Leucine <=> 4-Methyl-2-oxopentanoate. L-Leucine + 2-Oxoglutarate <=> 4-Methyl-2-oxopentanoate + L-Glutamate (R01090, EC 2.6.1.42). Catalysed by branched-chain amino acid aminotransferase: Fisuc_0649.

[Modules complete in this genome]
Valine/isoleucine biosynthesis, pyruvate => valine / 2-oxobutanoate => isoleucine (M00019)
Leucine biosynthesis, 2-oxoisovalerate => 2-oxoisocaproate (M00432)
